EMBL GEMs Nocardia arthritidis NBRC 100137: Alanine and Aspartate Metabolism
Organism: Nocardia arthritidis NBRC 100137
5 reactions and 9 genes.
The model file names no subsystems; reactions are grouped by the subsystem or pathway that their identifiers have in BiGG, VMH, KEGG or MetaCyc, so a group may be only a fragment of its pathway.

1. Alanine racemase, EC 5.1.1.1
   L-Alanine <=> D-Alanine  (cytosol)
   Genes: WP_063051504.1

2. L-alanine transaminase, EC 2.6.1.2
   2-Oxoglutarate + L-Alanine <=> L-Glutamate + Pyruvate  (cytosol)
   Genes: WP_063051112.1

3. Aspartate transaminase, EC 2.6.1.1
   2-Oxoglutarate + L-Aspartate <=> L-Glutamate + Oxaloacetate  (cytosol)
   Genes: WP_063049281.1 or WP_063051805.1 or WP_063052097.1 or WP_063052791.1 or WP_063053416.1

4. Asparagine synthase (glutamine-hydrolysing), EC 6.3.5.4
   L-Aspartate + ATP + L-Glutamine + H2O => AMP + L-Asparagine + L-Glutamate + H+ + Diphosphate  (cytosol)
   Genes: WP_063053577.1

5. L-aspartate oxidase, EC 1.4.3.2
   L-Aspartate + H2O + O2 => Hydrogen peroxide + Ammonium + Oxaloacetate  (cytosol)
   Genes: WP_063050549.1